Organism: Candidatus Thiodictyon syntrophicum Cad16T, genome GCF_002813775.1 (Gammaproteobacteria); 10 of 12 orthologous groups of one pathway present.

- AtpA, FoF1-type ATP synthase, alpha subunit (COG0056; EC 7.1.2.2): THSYN_RS00475 (WP_100917401.1, 534 aa), THSYN_RS29165 (WP_100922212.1, 518 aa)
  ATP + H2O + 4 H(+)(in) = ADP + phosphate + 5 H(+)(out)
- AtpD, FoF1-type ATP synthase, beta subunit (COG0055; EC 7.1.2.2): THSYN_RS00440 (WP_236848757.1, 485 aa), THSYN_RS29155 (WP_100922210.1, 460 aa)
  ATP + H2O + 4 H(+)(in) = ADP + phosphate + 5 H(+)(out)
- AtpG, FoF1-type ATP synthase, gamma subunit (COG0224; EC 7.1.2.2): THSYN_RS00485 (WP_100917402.1, 304 aa), THSYN_RS29160 (WP_100922211.1, 287 aa)
  ATP + H2O + 4 H(+)(in) = ADP + phosphate + 5 H(+)(out)
- AtpH, FoF1-type ATP synthase, delta subunit (COG0712; EC 7.1.2.2): THSYN_RS29170 (WP_100922213.1, 179 aa)
  ATP + H2O + 4 H(+)(in) = ADP + phosphate + 5 H(+)(out)
- AtpC, FoF1-type ATP synthase, epsilon subunit (COG0355; EC 7.1.2.2): THSYN_RS00445 (WP_100917396.1, 129 aa), THSYN_RS29150 (WP_100922209.1, 141 aa)
  ATP + H2O + 4 H(+)(in) = ADP + phosphate + 5 H(+)(out)
- AtpB, FoF1-type ATP synthase, membrane subunit a (COG0356; EC 7.1.2.2): THSYN_RS00460 (WP_100917398.1, 227 aa), THSYN_RS29185 (WP_100922216.1, 289 aa)
  ATP + H2O + 4 H(+)(in) = ADP + phosphate + 5 H(+)(out)
- AtpF, FoF1-type ATP synthase, membrane subunit b or b' (COG0711; EC 7.1.2.2): THSYN_RS00470 (WP_100917400.1, 266 aa), THSYN_RS29175 (WP_100922214.1, 156 aa)
  ATP + H2O + 4 H(+)(in) = ADP + phosphate + 5 H(+)(out)
- AtpE, FoF1-type ATP synthase, membrane subunit c/Archaeal/vacuolar-type H+-ATPase, subunit K (COG0636; EC 7.1.2.2): THSYN_RS00465 (WP_100917399.1, 93 aa), THSYN_RS19885 (WP_100920659.1, 151 aa)
  ATP + H2O + 4 H(+)(in) = ADP + phosphate + 5 H(+)(out)
- AtpI, FoF1-type ATP synthase accessory protein AtpI (COG3312; EC 7.1.2.2): THSYN_RS29190 (WP_257791267.1, 123 aa)
  ATP + H2O + 4 H(+)(in) = ADP + phosphate + 5 H(+)(out)
- AtpR, Na+-translocating membrane ATPase (N-ATPase) assembly subunit AtpR (COG5757; EC 7.1.2.2): THSYN_RS00455 (WP_100922246.1, 107 aa)
  ATP + H2O + 4 H(+)(in) = ADP + phosphate + 5 H(+)(out)
Not found in this genome: AtpZ (COG5336), Atp1 (COG5756)

Pathway or system: FoF1-type ATP synthase.
